# Galactose metabolism - Saccharomonospora viridis
KEGG pathway svi00052
Organism: Saccharomonospora viridis (Prokaryotes > Bacteria > Actinomycetota > Saccharomonospora)
The steps and any description are KEGG's general ones. This genome's genes are matched to them by orthology.
Class: Metabolism > Carbohydrate metabolism

[Galactose degradation, Leloir pathway, galactose => alpha-D-glucose-1P (module M00632, complete in this genome)]
1) D-Galactose <=> alpha-D-Galactose (R10619, EC 5.1.3.3). Catalysed by aldose 1-epimerase: Svir_33650.
2) alpha-D-Galactose => alpha-D-Galactose 1-phosphate. ATP + alpha-D-Galactose <=> ADP + alpha-D-Galactose 1-phosphate (R01092, EC 2.7.1.6). Catalysed by galactokinase: Svir_14320.
3) alpha-D-Galactose 1-phosphate + UDP-glucose <=> UDP-alpha-D-galactose + D-Glucose 1-phosphate. UDP-glucose + alpha-D-Galactose 1-phosphate <=> D-Glucose 1-phosphate + UDP-alpha-D-galactose (R00955, EC 2.7.7.12). Catalysed by UDPglucose--hexose-1-phosphate uridylyltransferase: Svir_14300, Svir_32740.
4) UDP-alpha-D-galactose <=> UDP-glucose. UDP-glucose <=> UDP-alpha-D-galactose (R00291, EC 5.1.3.2). Catalysed by UDP-glucose 4-epimerase: Svir_02770, Svir_27520, Svir_33900, Svir_23780.

[Further reactions]
UDP-alpha-D-galactose <=> UDP-alpha-D-galactofuranose (R00505, EC 5.4.99.9). Catalysed by UDP-galactopyranose mutase: Svir_01310.
D-Tagatose 6-phosphate <=> D-Tagatose 1,6-bisphosphate. D-Tagatose 6-phosphate + ATP <=> D-Tagatose 1,6-bisphosphate + ADP (R03236, EC 2.7.1.11). Catalysed by ATP-dependent phosphofructokinase / diphosphate-dependent phosphofructokinase: Svir_24790.
alpha-D-Glucose <=> alpha-D-Glucose 6-phosphate. ATP + alpha-D-Glucose <=> ADP + alpha-D-Glucose 6-phosphate (R01786, EC 2.7.1.2). Catalysed by glucokinase: Svir_16630, Svir_24860.
Sucrose => D-Glucose + D-Fructose. Sucrose + H2O <=> D-Fructose + D-Glucose (R00801, EC 3.2.1.20). Catalysed by alpha-glucosidase: Svir_11590.
D-Glucose 1-phosphate <=> UDP-glucose. UTP + D-Glucose 1-phosphate <=> Diphosphate + UDP-glucose (R00289, EC 2.7.7.9). Catalysed by UTP--glucose-1-phosphate uridylyltransferase: Svir_32670.

[Modules complete in this genome]
Galactose degradation, Leloir pathway, galactose => alpha-D-glucose-1P (M00632)
UDP-Gal biosynthesis, Gal => UDP-Gal (M00554)
UDP-Galf biosynthesis, UDP-Glc => UDP-Galf (M01004)
